One subsystem of EMBL GEMs Indibacter alkaliphilus LW1, a genome-scale metabolic model of Indibacter alkaliphilus LW1: 3 reactions and 2 genes.
The model file names no subsystems; reactions are grouped by the subsystem or pathway that their identifiers have in BiGG, VMH, KEGG or MetaCyc, so a group may be only a fragment of its pathway.

- ATP + (R)-Glycerate -> 3-Phospho-D-glycerate + ADP + H+ in the cytosol. Glycerate kinase (EC 2.7.1.31), encoded by WP_009032296.1.
- Glyoxylate + H+ + NADH -> Glycolate + NAD+ in the cytosol. Glycolate dehydrogenase (NAD) (EC 1.1.1.79), encoded by WP_009035705.1.
- Glyoxylate + H+ + NADPH -> Glycolate + NADP+ in the cytosol. Glycolate dehydrogenase (NADP) (EC 1.1.1.79), encoded by WP_009035705.1.

Genes: WP_009032296.1, WP_009035705.1

Subsystem: Glyoxylate Metabolism